One subsystem of AGORA2 Raoultella ornithinolytica ornithinolytica strain S12, a genome-scale metabolic model of Raoultella ornithinolytica ornithinolytica strain S12, version 2.01: 18 reactions and 23 genes.

reaction | equation | compartment | EC | gene rule | PMID
D-Fructose 1-Phosphate D-Glyceraldehyde-3-Phosphate-Lyase | D-Fructose 1-phosphate ⇌ Dihydroxyacetone phosphate + D-Glyceraldehyde | cytosol | 4.1.2.13 | TE10_RS07505 or TE10_RS11540 or TE10_RS23675 | -
L-fuculose 1-phosphate aldolase | L-Fuculose 1-phosphate ⇌ Dihydroxyacetone phosphate + (S)-lactaldehyde | cytosol | 4.1.2.17 | TE10_RS22720 | -
Rhamnulose-1-phosphate aldolase | L-Rhamnulose 1-phosphate ⇌ Dihydroxyacetone phosphate + (S)-lactaldehyde | cytosol | 4.1.2.19 | TE10_RS02700 | -
L-fucose isomerase | L-fucose ⇌ L-fuculose | cytosol | 5.3.1.25 | TE10_RS22730 | -
L-fuculokinase | ATP + L-fuculose → ADP + L-Fuculose 1-phosphate + H+ | cytosol | 2.7.1.51 | TE10_RS22735 | -
Hexokinase (D-Mannose:ATP) | ATP + D-Mannose → ADP + H+ + D-Mannose 6-phosphate | cytosol | 2.7.1.1, 2.7.1.7 | - | -
Mannose-6-Phosphate Isomerase | D-Mannose 6-phosphate ⇌ D-Fructose 6-phosphate | cytosol | 5.3.1.8 | (TE10_RS11885 or TE10_RS17895 or TE10_RS15995) or TE10_RS05935 | -
mannitol-1-phosphate 5-dehydrogenase | D-Mannitol 1-phosphate + NAD+ ⇌ D-Fructose 6-phosphate + H+ + NADH | cytosol | 1.1.1.17 | TE10_RS01415 | -
sorbitol-6-phosphate dehydrogenase | NAD+ + D-Sorbitol 6-phosphate ⇌ D-Fructose 6-phosphate + H+ + NADH | cytosol | 1.1.1.140 | TE10_RS03650 or TE10_RS22050 | -
Mannose-1-Phosphate Guanylyltransferase (GDP) | GDP + H+ + D-Mannose 1-phosphate → GDP-alpha-D-mannose(2-) + phosphate | cytosol | 2.7.7.22 | TE10_RS19260 | -
Alpha-galactosidase (EC 3.2.1.22) | H2O + mannotriose (beta-1,4) ⇌ D-Galactose + Melibiose | cytosol | 3.2.1.22 | TE10_RS04165 or TE10_RS02650 | -
L-rhamnose isomerase | L-Rhamnose ⇌ L-Rhamnulose | cytosol | 5.3.1.14 | TE10_RS02705 | -
rhamnulokinase | ATP + L-Rhamnulose → ADP + H+ + L-Rhamnulose 1-phosphate | cytosol | 2.7.1.5 | TE10_RS02710 | -
D-Sorbitol Dehydrogenase (D-Fructose Producing) | NAD+ + D-glucitol → D-Fructose + H+ + NADH | cytosol | 1.1.1.14, 1.1.1.15 | - | -
Hexokinase (D-Fructose:ATP) | ATP + D-Fructose → ADP + D-Fructose 6-phosphate + H+ | cytosol | 2.7.1.1, 2.7.1.4 | TE10_RS08480 or TE10_RS01710 | -
xylose isomerase | D-glucose ⇌ D-Fructose | cytosol | 5.3.1.5 | TE10_RS01275 | -
D-Sorbitol oxidoreductase | NADP+ + D-glucitol ⇌ H+ + NADPH + L-Sorbose | cytosol | - | - | -
L-sorbose 1-phosphate reductase | NADPH + L-Sorbose 1-phosphate ⇌ NADP+ + D-Sorbitol 6-phosphate | cytosol | 1.1.1.- | TE10_RS03625 | -

Subsystem: Fructose and mannose metabolism